Subunit: PPIB
Organism: Homo sapiens

Predicted complexes listed under this subunit:
- PPIB, EDA [hu.MAP3]
- PPIB, NID2 [hu.MAP3]
- PPIB, SMR3A [hu.MAP3]
- IDS, PPIB, PCSK9 [hu.MAP3]
- PPIB, NID2, PILRA [hu.MAP3]
- PPIB, NID2, LAMA4 [hu.MAP3]
- PRKCSH, PPIB, EDA [hu.MAP3]
- PPIB, VPS37D, SMR3A [hu.MAP3]
- IDS, PPIB, PODN, PCSK9 [hu.MAP3]
- PPIB, NID2, LAMA4, PILRA [hu.MAP3]
- PRKCSH, PPIB, EDA, LRRC59 [hu.MAP3]
- RTCA, IDS, PPIB, MESD, PCSK9 [hu.MAP3]
- PPIB, MCAM, NID2, LAMA4, PILRA [hu.MAP3]
- PPIB, IL9R, EDA, SMR3A, PCDHB1 [hu.MAP3]
- PPIB, RENBP, P3H1, VPS37D, ADAD2, SMR3A [hu.MAP3]